Organism: Micromonas commoda
Source: MapMan bin assignment (PLAZA 5.0)

Genes assigned to this bin (2):
- MCO08G308
- MCO15G226

MapMan bin: Carbohydrate metabolism > starch metabolism > biosynthesis > starch synthase activities > starch synthase (SSII)
Identifier: 3.2.2.4.2
Parent bin: Carbohydrate metabolism > starch metabolism > biosynthesis > starch synthase activities
